RNA biosynthesis > RNA polymerase II-dependent transcription > transcription co-activation > MEDIATOR complex > head module > component MED30
Carica papaya, MapMan bin assignment (PLAZA 5.0)

Identifier: 15.3.4.4.1.10
Parent bin: RNA biosynthesis > RNA polymerase II-dependent transcription > transcription co-activation > MEDIATOR complex > head module

Genes assigned to this bin (1):
- Cpa.g.sc13.100
